One subsystem of Lelliottia_amnigena_S10_bc10__testmultiplegenomes_RAST_fbamodel_SEED_model (TheMEMOLab/SalmonMicrobialGenomeAtlas_SMGA), a genome-scale metabolic model of Lelliottia amnigena: 11 reactions and 19 genes.
The model file names no subsystems; reactions are grouped by the subsystem or pathway that their identifiers have in BiGG, VMH, KEGG or MetaCyc, so a group may be only a fragment of its pathway.

1. 2 3 Dihydroxy 3 methylpentanoate NADP plus oxidoreductase isomerizing, EC 1.1.1.86
   NADP + 2,3-Dihydroxy-3-methylvalerate <=> NADPH + H+ + (R)-3-Hydroxy-3-methyl-2-oxopentanoate  (cytosol_0)
   Genes: Lelliottia_amnigena_S10_bc10__testmultiplegenomes.RAST.CDS.2657 or Lelliottia_amnigena_S10_bc10__testmultiplegenomes.RAST.CDS.2658

2. L-Valine:pyruvate aminotransferase, EC 2.6.1.66
   Pyruvate + L-Valine <=> L-Alanine + 3-Methyl-2-oxobutanoate  (cytosol_0)
   Genes: Lelliottia_amnigena_S10_bc10__testmultiplegenomes.RAST.CDS.3034

3. acetyl CoA 3 methyl 2 oxobutanoate C acetyltransferase thioester hydrolysing carboxymethyl forming, EC 2.3.3.13, 4.1.3.12
   H2O + Acetyl-CoA + 3-Methyl-2-oxobutanoate => CoA + H+ + 2-Isopropylmalate  (cytosol_0)
   Genes: Lelliottia_amnigena_S10_bc10__testmultiplegenomes.RAST.CDS.1639 or Lelliottia_amnigena_S10_bc10__testmultiplegenomes.RAST.CDS.3609

4. 2-Isopropylmalate hydro-lyase, EC 4.2.1.33
   2-Isopropylmalate <=> H2O + 2-Isopropylmaleate  (cytosol_0)
   Genes: Lelliottia_amnigena_S10_bc10__testmultiplegenomes.RAST.CDS.3606 or (Lelliottia_amnigena_S10_bc10__testmultiplegenomes.RAST.CDS.3607 and Lelliottia_amnigena_S10_bc10__testmultiplegenomes.RAST.CDS.3606) or Lelliottia_amnigena_S10_bc10__testmultiplegenomes.RAST.CDS.3607

5. 3-Isopropylmalate hydro-lyase, EC 4.2.1.33
   3-Isopropylmalate <=> H2O + 2-Isopropylmaleate  (cytosol_0)
   Genes: Lelliottia_amnigena_S10_bc10__testmultiplegenomes.RAST.CDS.3606 or (Lelliottia_amnigena_S10_bc10__testmultiplegenomes.RAST.CDS.3606 and Lelliottia_amnigena_S10_bc10__testmultiplegenomes.RAST.CDS.3607) or Lelliottia_amnigena_S10_bc10__testmultiplegenomes.RAST.CDS.3607

6. 3-Isopropylmalate:NAD+ oxidoreductase, EC 1.1.1.85
   NAD + 3-Isopropylmalate <=> NADH + H+ + 2-isopropyl-3-oxosuccinate  (cytosol_0)
   Genes: Lelliottia_amnigena_S10_bc10__testmultiplegenomes.RAST.CDS.3608

7. 2-Oxo-4-methyl-3-carboxypentanoate decarboxylation
   H+ + 2-isopropyl-3-oxosuccinate => CO2 + 4MOP  (cytosol_0)
   Genes: unknown gene

8. 2 3 Dihydroxy 3 methylpentanoate hydro lyase, EC 4.2.1.9
   2,3-Dihydroxy-3-methylvalerate => H2O + 3MOP  (cytosol_0)
   Genes: Lelliottia_amnigena_S10_bc10__testmultiplegenomes.RAST.CDS.2661

9. 2R 3S 3 methylmalate NAD plus oxidoreductase, EC 1.1.1.85
   NADH + CO2 + 2-Oxobutyrate <=> NAD + D-erythro-3-Methylmalate  (cytosol_0)
   Genes: Lelliottia_amnigena_S10_bc10__testmultiplegenomes.RAST.CDS.3608

10. 2 3 Dihydroxy 3 methylbutanoate NADP plus oxidoreductase isomerizing, EC 1.1.1.86
   NADP + 2,3-Dihydroxy-isovalerate <=> NADPH + H+ + 2-Oxo-3-hydroxyisovalerate  (cytosol_0)
   Genes: Lelliottia_amnigena_S10_bc10__testmultiplegenomes.RAST.CDS.2657 or Lelliottia_amnigena_S10_bc10__testmultiplegenomes.RAST.CDS.2658

11. pyruvate 2 oxobutanoate acetaldehydetransferase decarboxylating, EC 2.2.1.6
   Pyruvate + H+ + 2-Oxobutyrate => CO2 + 2-Aceto-2-hydroxybutanoate  (cytosol_0)
   Genes: Lelliottia_amnigena_S10_bc10__testmultiplegenomes.RAST.CDS.12 or (Lelliottia_amnigena_S10_bc10__testmultiplegenomes.RAST.CDS.2883 or Lelliottia_amnigena_S10_bc10__testmultiplegenomes.RAST.CDS.2882 or Lelliottia_amnigena_S10_bc10__testmultiplegenomes.RAST.CDS.2666 or Lelliottia_amnigena_S10_bc10__testmultiplegenomes.RAST.CDS.2665 or Lelliottia_amnigena_S10_bc10__testmultiplegenomes.RAST.CDS.3611 or Lelliottia_amnigena_S10_bc10__testmultiplegenomes.RAST.CDS.2664) or (Lelliottia_amnigena_S10_bc10__testmultiplegenomes.RAST.CDS.2884 or Lelliottia_amnigena_S10_bc10__testmultiplegenomes.RAST.CDS.3612 or Lelliottia_amnigena_S10_bc10__testmultiplegenomes.RAST.CDS.2663)

Genes: Lelliottia_amnigena_S10_bc10__testmultiplegenomes.RAST.CDS.1639, Lelliottia_amnigena_S10_bc10__testmultiplegenomes.RAST.CDS.3609, Lelliottia_amnigena_S10_bc10__testmultiplegenomes.RAST.CDS.2657, Lelliottia_amnigena_S10_bc10__testmultiplegenomes.RAST.CDS.2658, Lelliottia_amnigena_S10_bc10__testmultiplegenomes.RAST.CDS.3034, Lelliottia_amnigena_S10_bc10__testmultiplegenomes.RAST.CDS.3606, Lelliottia_amnigena_S10_bc10__testmultiplegenomes.RAST.CDS.3607, Lelliottia_amnigena_S10_bc10__testmultiplegenomes.RAST.CDS.3608, Lelliottia_amnigena_S10_bc10__testmultiplegenomes.RAST.CDS.2661, Lelliottia_amnigena_S10_bc10__testmultiplegenomes.RAST.CDS.12, Lelliottia_amnigena_S10_bc10__testmultiplegenomes.RAST.CDS.2883, Lelliottia_amnigena_S10_bc10__testmultiplegenomes.RAST.CDS.2882, Lelliottia_amnigena_S10_bc10__testmultiplegenomes.RAST.CDS.2666, Lelliottia_amnigena_S10_bc10__testmultiplegenomes.RAST.CDS.2665, Lelliottia_amnigena_S10_bc10__testmultiplegenomes.RAST.CDS.3611, Lelliottia_amnigena_S10_bc10__testmultiplegenomes.RAST.CDS.2664, Lelliottia_amnigena_S10_bc10__testmultiplegenomes.RAST.CDS.2884, Lelliottia_amnigena_S10_bc10__testmultiplegenomes.RAST.CDS.3612, Lelliottia_amnigena_S10_bc10__testmultiplegenomes.RAST.CDS.2663

Subsystem: Valine, leucine and isoleucine biosynthesis